MapMan bin: Protein homeostasis > ubiquitin-proteasome system > ubiquitin-fold protein conjugation > MUB conjugation
Species: Setaria italica
Database: MapMan bin assignment (PLAZA 5.0)
Identifier: 19.2.2.5
Parent bin: Protein homeostasis > ubiquitin-proteasome system > ubiquitin-fold protein conjugation
Child terms with annotated genes: Protein homeostasis > ubiquitin-proteasome system > ubiquitin-fold protein conjugation > MUB conjugation > ubiquitin-fold protein (MUB) (4); Protein homeostasis > ubiquitin-proteasome system > ubiquitin-fold protein conjugation > MUB conjugation > conjugation E2 protein (6)

Protein homeostasis > ubiquitin-proteasome system > ubiquitin-fold protein conjugation > MUB conjugation > ubiquitin-fold protein (MUB) (4):
- Seita.4G094100
- Seita.7G077100
- Seita.9G360900
- Seita.1G322200

Protein homeostasis > ubiquitin-proteasome system > ubiquitin-fold protein conjugation > MUB conjugation > conjugation E2 protein (6):
Seita.3G203000, Seita.4G164400, Seita.5G250800, Seita.2G165500, Seita.3G077800, Seita.1G109900
